Campylobacter mucosalis ATCC 43264

Carbohydrate-active enzymes of this genome, by CAZy family (locus or protein name [GenBank protein]).
Taxonomy ID: 202
Lineage: cellular organisms; Bacteria; Pseudomonadati; Campylobacterota; Epsilonproteobacteria; Campylobacterales; Campylobacteraceae; Campylobacter
Glycoside Hydrolases (GH) in 3 proteins; GlycosylTransferases (GT) in 33 proteins; Carbohydrate Esterases (CE) in 1 proteins; Carbohydrate-Binding Modules (CBM) in 1 proteins

GH3
  CMCT_0863 [QKF63002.1]
GH23
  CMCT_0567 (SlT) [QKF62722.1]
GH23+CBM50+CBM50
  CMCT_0543 (MltD) [QKF62698.1]
GT2
  CMCT_0298 [QKF62465.1]
  CMCT_0312 (PglI) [QKF62479.1]
  CMCT_1127 [QKF63251.1]
  CMCT_0239 [QKF62407.1]
  CMCT_1134 [QKF63258.1]
  CMCT_0293 [QKF62460.1]
  CMCT_1137 [QKF63261.1]
  CMCT_1136 [QKF63260.1]
  CMCT_1790 [QKF63885.1]
GT4
  CMCT_0291 [QKF62458.1]
  CMCT_0313 (Pglh1) [QKF62480.1]
  CMCT_0315 (PglJ) [QKF62482.1]
  CMCT_0296 [QKF62463.1]
  CMCT_0255 [QKF62423.1]
  CMCT_0318 (PglA) (fragment) [QKF62485.1]
  CMCT_1139 [QKF63263.1]
  CMCT_0314 (Pglh2) [QKF62481.1]
  CMCT_1126 [QKF63250.1]
GT9
  CMCT_0300 (WaaC) [QKF62467.1]
  CMCT_0297 (WaaQ) [QKF62464.1]
GT11
  CMCT_1138 [QKF63262.1]
GT19
  CMCT_0156 (LpxB) [QKF62325.1]
GT25
  CMCT_0311 [QKF62478.1]
GT28
  CMCT_0977 (MurG) [QKF63114.1]
GT30
  CMCT_1287 (KdtA) [QKF63409.1]
GT42
  CMCT_1132 (CstI) [QKF63256.1]
GT51
  CMCT_1262 (PbpA) [QKF63384.1]
  CMCT_0686 (PbpB) [QKF62833.1]
GT66
  CMCT_0317 (PglB) [QKF62484.1]
GT119
  CMCT_1311 (RodA) [QKF63432.1]
  CMCT_0976 (FtsW) [QKF63113.1]
GT121
  CMCT_0290 [QKF62457.1]
GTnc
  CMCT_1135 [QKF63259.1]
CE11
  CMCT_1388 (LpxC) [QKF63506.1]